Organism: Ananas comosus
Source: PineappleCyc enzyme list, placed on PMN pathways by enzyme name (computationally predicted pathway/genome database)

Reaction steps:
1. L-valine + 2-oxoglutarate <=> L-glutamate + 3-methyl-2-oxobutanoate (EC 2.6.1.42)
   no enzyme is linked to this step in the database
2. 3-methyl-2-oxobutanoate + coenzyme A + NAD+ => isobutanoyl-CoA + CO2 + NADH (EC 1.2.1.25)
   no enzyme is linked to this step in the database
3. isobutanoyl-CoA + an oxidized electron-transfer flavoprotein + H+ => methylacrylyl-CoA + a reduced electron-transfer flavoprotein (EC 1.3.8.5)
   no enzyme is linked to this step in the database
4. methylacrylyl-CoA + H2O => (S)-3-hydroxy-isobutanoyl-CoA (EC 4.2.1.17)
   no enzyme is linked to this step in the database
5. (S)-3-hydroxy-isobutanoyl-CoA + H2O => (S)-3-hydroxy-isobutanoate + H+ + coenzyme A (EC 3.1.2.4)
   enzyme: 3-hydroxyisobutyryl-CoA hydrolase, encoded by Aco018847, Aco005331, Aco009803
6. (S)-3-hydroxy-isobutanoate + NAD+ => H+ + NADH + (S)-methylmalonate-semialdehyde (EC 1.1.1.31)
   enzyme: 3-hydroxyisobutyrate dehydrogenase, encoded by Aco008417
7. (S)-methylmalonate-semialdehyde + coenzyme A + NAD+ + H2O => propanoyl-CoA + hydrogen carbonate + NADH + H+ (EC 1.2.1.27)
   enzyme: methylmalonate-semialdehyde dehydrogenase, encoded by Aco017439
8. L-glutamate + (S)-methylmalonate-semialdehyde <=> 2-oxoglutarate + (S)-3-amino-2-methylpropanoate (EC 2.6.1.22)
   no enzyme is linked to this step in the database
   follows step 6

Genes (5): Aco018847, Aco005331, Aco009803, Aco008417, Aco017439

Pathway name: L-valine degradation I

Identifier: VALDEG-PWY
Pathway class: L-valine Degradation
Linked pathways: 3-methyl-2-oxobutanoate -> phosphopantothenate biosynthesis I
Evidence in the reference record: computational

Summary (from the reference record of this pathway):
In plants the branched-chain amino acids, leucine, isoleucine and valine, can be broken down. The end products of the catabolic pathways, acetyl-CoA, propionyl-CoA and acetoacetate, enter the TCA cycle to generate energy. The branched-chain amino acids promote their own degradations, but only during seed germination, senescence, or under sugar starvation. It suggests the degradation pathways provide alternative carbon sources for the plant during severe conditions. In addition, the branched-chain amino acids and their derived alpha-keto acids are cytotoxic. Thus the degradation pathways may be an important detoxification mechanism to prevent their build-up. Degradation of the three branched-chain amino acids shares the same enzymes for the initial steps. All the Arabidopsis enzymes for leucine degradation have been detected in mitochondria[PMID 14764908], suggesting a mitochondrial location of the pathway. A few later step enzymes for isoleucine and valine degradation were not detected in this organelle. Rather, they were found in peroxisomes. It is possible that the degradation of isoleucine and valine spans mitochondria and peroxisomes in Arabidopsis[PMID 14764908]. In some other plants including mung bean and sunflower, isolated peroxisomes can convert labeled branched-chain amino acids to propionyl- and acetyl-CoAs. It indicates peroxisomes could be the sole location of branched-chain amino acid degradation pathways in certain species[PMID 16666252, 16667190].
